Pathway: Novobiocin biosynthesis - Nitrosococcus oceani
KEGG pathway noc00401
Organism: Nitrosococcus oceani (Prokaryotes > Bacteria > other Gammaproteobacteria > Nitrosococcus)
Genes are placed on KEGG's reference pathway by orthology. The organism may not use every step.
Class: Metabolism > Biosynthesis of other secondary metabolites

## Reactions
* L-Tyrosine <=> 3-(4-Hydroxyphenyl)pyruvate. L-Tyrosine + 2-Oxoglutarate <=> 3-(4-Hydroxyphenyl)pyruvate + L-Glutamate (R00734, EC 2.6.1.1, 2.6.1.9). Catalysed by aspartate aminotransferase: Noc_1138; histidinol-phosphate aminotransferase: Noc_0175, Noc_2777.
* Prephenate => 3-(4-Hydroxyphenyl)pyruvate. Prephenate + NAD+ <=> 3-(4-Hydroxyphenyl)pyruvate + CO2 + NADH + H+ (R01728, EC 1.3.1.12). Catalysed by prephenate dehydrogenase: Noc_0176.

## Compounds on the reference map, across all species
L-Tyrosine; L-Proline; Prephenate; 3-(4-Hydroxyphenyl)pyruvate; Coumermycin A1; Novobiocin; Clorobiocin; 3-Dimethylallyl-4-hydroxyphenylpyruvate; 3-Dimethylallyl-4-hydroxymandelic acid; 3-Dimethylallyl-4-hydroxybenzoate; 3-Dimethylallyl-4-hydroxybenzaldehyde; 3-Dimethylallyl-beta-hydroxy-L-tyrosyl-[pcp]; L-Tyrosyl-[pcp]; beta-Hydroxy-L-tyrosyl-[pcp]; beta-Keto-L-tyrosyl-[pcp]; 2-Hydroxy-beta-keto-L-tyrosyl-[pcp]; 3-Amino-4,7-dihydroxycoumarin; 3-Amino-4,7-dihydroxy-8-chlorocoumarin; L-Prolyl-[pcp]; Chlorobiocic acid; Novclobiocin 105; Novclobiocin 104; Novobiocic acid; Demethyldecarbamoylnovobiocin; Decarbamoylnovobiocin; 3-Methylpyrrole-2,4-dicarboxylic acid; Coumermic acid; Coumermycin D; dTDP-5-dimethyl-L-lyxose; Pyrrole-2-carbonyl-[pcp]; 8-Demethylnovobiocic acid; 5-[[(4,7-Dihydroxy-2-oxo-2H-1-benzopyran-3-yl)amino]carbonyl]-4-methyl-1H-pyrrole-3-carboxylate

## Drugs
* Coumermycin (USAN)

## Related pathways
* Arginine and proline metabolism; Phenylalanine, tyrosine and tryptophan biosynthesis; Polyketide sugar unit biosynthesis
